# Secondary metabolism > terpenoids > cycloartenol biosynthesis > squalene synthase

Organism: Oryza alta
Source: MapMan bin assignment (PLAZA 5.0)

Genes assigned to this bin (5):
GWHGAZTO090146, GWHGAZTO042452, GWHGAZTO027213, GWHGAZTO077077, GWHGAZTO090145

Identifier: 9.1.5.1
Parent bin: Secondary metabolism > terpenoids > cycloartenol biosynthesis
